# Quorum sensing - Arcanobacterium canis
KEGG pathway acas02024
Organism: Arcanobacterium canis (Prokaryotes > Bacteria > Actinomycetota > Arcanobacterium)
The steps and any description are KEGG's general ones. This genome's genes are matched to them by orthology.
Class: Cellular Processes > Cellular community - prokaryotes

## Genes
P7079_04760: 3-deoxy-7-phosphoheptulonate synthase class II [K01626; EC 2.5.1.54]
P7079_02960: AMP-dependent synthetase/ligase [K01897; EC 6.2.1.3]
P7079_05680: AMP-dependent synthetase/ligase [K01897; EC 6.2.1.3]
P7079_00725: Crp/Fnr family transcriptional regulator [K10914]
P7079_00625: thiol-activated cytolysin family protein [K11031]
P7079_01275: ABC transporter substrate-binding protein [K02035]
P7079_01280: ABC transporter permease [K02033]
P7079_07970: ABC transporter permease [K02033]
P7079_07965: dipeptide/oligopeptide/nickel ABC transporter permease/ATP-binding protein [K02031]
P7079_01285: dipeptide ABC transporter ATP-binding protein [K02031]
P7079_07960: ABC transporter ATP-binding protein [K02032]
yidC (P7079_08430): membrane protein insertase YidC [K03217]
secE (P7079_01985): preprotein translocase subunit SecE [K03073]
secG (P7079_04110): preprotein translocase subunit SecG [K03075]
secY (P7079_02170): preprotein translocase subunit SecY [K03076]
yajC (P7079_04465): preprotein translocase subunit YajC [K03210]
secA (P7079_06665): preprotein translocase subunit SecA [K03070; EC 7.4.2.8]
ftsY (P7079_05585): signal recognition particle-docking protein FtsY [K03110]
ffh (P7079_05580): signal recognition particle protein [K03106; EC 3.6.5.4]
